A KEGG organism pathway
Organism: Mycobacterium senriense (Prokaryotes > Bacteria > Actinomycetota > Mycobacterium)
The steps and any description are KEGG's general ones. This genome's genes are matched to them by orthology.
Only part of this genome's gene assignments is listed here.

[Genes]
ligA (MTY59_00060): DNA ligase (NAD+) [K01972; EC 6.5.1.2]
dnaE1 (MTY59_47860): DNA polymerase III subunit alpha [K02337; EC 2.7.7.7]
dnaN (MTY59_15080): DNA polymerase III subunit beta [K02338; EC 2.7.7.7]
MTY59_23390: DNA polymerase [K02341; EC 2.7.7.7]
dnaQ (MTY59_22410): DNA polymerase III subunit epsilon [K02342; EC 2.7.7.7]
dnaX (MTY59_22210): DNA polymerase III subunit gamma/tau [K02343; EC 2.7.7.7]
xseA (MTY59_30500): exodeoxyribonuclease VII large subunit [K03601; EC 3.1.11.6]
xseB (MTY59_30490): exodeoxyribonuclease VII small subunit [K03602; EC 3.1.11.6]
uvrD2 (MTY59_03260): ATP-dependent DNA helicase UvrD/PcrA/SRS2 [K03657; EC 5.6.2.4]
MTY59_03300: ATP-dependent DNA helicase UvrD/PcrA/SRS2 [K03657; EC 5.6.2.4]
uvrD1 (MTY59_28740): ATP-dependent DNA helicase UvrD/PcrA/SRS2 [K03657; EC 5.6.2.4]

Name of this pathway: Mismatch repair - Mycobacterium senriense
KEGG pathway mser03430
Class: Genetic Information Processing > Replication and repair
